Organism: Caldithrix abyssi DSM 13497. Proteins placed by automatic annotation (unreviewed entries).

Member: aldose 1-epimerase (EC 5.1.3.3). Genes: Calab_2743 (H1XQS8), Calab_0031 (H1XWZ8)
  alpha-D-glucose = beta-D-glucose [RHEA:10264]

Pathway: hexose metabolism (carbohydrate metabolism) in Caldithrix abyssi DSM 13497.
